# Quorum sensing - Luteibacter sp. E-22
KEGG pathway luz02024
Organism: Luteibacter sp. E-22 (Prokaryotes > Bacteria > other Gammaproteobacteria > Luteibacter)
Genes are placed on KEGG's reference pathway by orthology. The organism may not use every step.
Only part of this genome's gene assignments is listed here.
Class: Cellular Processes > Cellular community - prokaryotes

## Genes
  secG (ACN9M2_12115): preprotein translocase subunit SecG [K03075]
  cqsA (ACN9M2_06500): CAI-1 autoinducer synthase [K10915; EC 2.3.-.-]
